# Sulfoquinovose metabolism - Brevibacterium koreense
KEGG pathway bkr00566
Organism: Brevibacterium koreense (Prokaryotes > Bacteria > Actinomycetota > Brevibacterium)
Genes are placed on KEGG's reference pathway by orthology. The organism may not use every step.

Reactions:
- Links (R)-2,3-Dihydroxypropane-1-sulfonate and (2R)-3-Sulfolactate. (R)-2,3-Dihydroxypropane-1-sulfonate + 2 NAD+ + H2O <=> (2R)-3-Sulfolactate + 2 NADH + 2 H+ (R09545, EC 1.1.1.308). Catalysed by sulfopropanediol 3-dehydrogenase: hisD (AAFP32_01840).
- (2R)-3-Sulfolactate <=> 3-Sulfopyruvate. (2R)-3-Sulfolactate + NAD+ <=> 3-Sulfopyruvate + NADH + H+ (R07136, EC 1.1.1.37). Catalysed by malate dehydrogenase: AAFP32_13005.
